# Multi-process regulation > phosphatidylinositol and inositol phosphate system > biosynthesis > phosphatidylinositol synthase (PIS)

Organism: Glycine max
Source: MapMan bin assignment (MapMan store resource 533)

Genes assigned to this bin (2):
- LOC100797963 (probable CDP-diacylglycerol--inositol 3-phosphatidyltransferase 2)
- LOC100798168 (probable CDP-diacylglycerol--inositol 3-phosphatidyltransferase 2)

Identifier: 27.6.1.1
Parent bin: Multi-process regulation > phosphatidylinositol and inositol phosphate system > biosynthesis
